Pyruvate oxidation in Candidatus Desulfobacillus denitrificans

Genome GCA_017347485.1 (Betaproteobacteria); 8 of 10 orthologous groups present.

- AcoB, Pyruvate/2-oxoglutarate/acetoin dehydrogenase complex, dehydrogenase (E1) component, beta subunit (COG0022; EC 1.2.4.1): DSYM_00140 (BBO19315.1, 323 aa)
- AceF, Pyruvate/2-oxoglutarate dehydrogenase complex, dihydrolipoamide acyltransferase (E2) component (COG0508; EC 2.3.1.12): DSYM_00130 (BBO19314.1, 398 aa), DSYM_09520 (BBO20253.1, 89 aa), DSYM_17960 (BBO21097.1, 410 aa), DSYM_24760 (BBO21777.1, 428 aa), DSYM_24780 (BBO21779.1, 603 aa), DSYM_25950 (BBO21896.1, 592 aa)
- PorA, Pyruvate:ferredoxin oxidoreductase or related 2-oxoacid:ferredoxin oxidoreductase, alpha subunit (COG0674; EC 1.2.7.1): DSYM_12570 (BBO20558.1, 623 aa), DSYM_12700 (BBO20571.1, 407 aa), DSYM_15130 (BBO20814.1, 1649 aa), DSYM_19080 (BBO21209.1, 596 aa), DSYM_27690 (BBO22070.1, 412 aa)
- PorB, Pyruvate:ferredoxin oxidoreductase or related 2-oxoacid:ferredoxin oxidoreductase, beta subunit (COG1013; EC 1.2.7.1): DSYM_12580 (BBO20559.1, 341 aa), DSYM_12720 (BBO20573.1, 443 aa), DSYM_15130 (BBO20814.1, 1649 aa), DSYM_19070 (BBO21208.1, 301 aa), DSYM_27700 (BBO22071.1, 334 aa)
- PorG, Pyruvate:ferredoxin oxidoreductase or related 2-oxoacid:ferredoxin oxidoreductase, gamma subunit (COG1014; EC 1.2.7.1): DSYM_12570 (BBO20558.1, 623 aa), DSYM_12680 (BBO20569.1, 190 aa), DSYM_12740 (BBO20575.1, 476 aa), DSYM_15130 (BBO20814.1, 1649 aa), DSYM_16510 (BBO20952.1, 1167 aa), DSYM_19080 (BBO21209.1, 596 aa), DSYM_24050 (BBO21706.1, 204 aa), DSYM_26750 (BBO21976.1, 1165 aa), DSYM_27680 (BBO22069.1, 193 aa)
- AcoA, TPP-dependent pyruvate or acetoin dehydrogenase subunit alpha (COG1071; EC 1.2.4.1): DSYM_00150 (BBO19316.1, 322 aa)
- PorD, Pyruvate:ferredoxin oxidoreductase or related 2-oxoacid:ferredoxin oxidoreductase, delta subunit (COG1144; EC 1.2.7.1): DSYM_11160 (BBO20417.1, 658 aa), DSYM_12690 (BBO20570.1, 96 aa), DSYM_15130 (BBO20814.1, 1649 aa), DSYM_27710 (BBO22072.1, 540 aa)
- AceE, Pyruvate dehydrogenase complex, dehydrogenase (E1) component (COG2609; EC 1.2.4.1): DSYM_24750 (BBO21776.1, 893 aa)
Not found in this genome: PflD (COG1882), PDC1 (COG3961)
